Carbohydrate metabolism > nucleotide sugar biosynthesis > UDP-D-glucuronic acid biosynthesis > myo-inositol oxidation pathway (MIOP)
Salvia bowleyana, MapMan bin assignment (PLAZA 5.0)

Identifier: 3.13.3.2
Parent bin: Carbohydrate metabolism > nucleotide sugar biosynthesis > UDP-D-glucuronic acid biosynthesis
Child terms with annotated genes: Carbohydrate metabolism > nucleotide sugar biosynthesis > UDP-D-glucuronic acid biosynthesis > myo-inositol oxidation pathway (MIOP) > myo-inositol oxygenase (3); Carbohydrate metabolism > nucleotide sugar biosynthesis > UDP-D-glucuronic acid biosynthesis > myo-inositol oxidation pathway (MIOP) > D-glucuronic acid kinase (1); Carbohydrate metabolism > nucleotide sugar biosynthesis > UDP-D-glucuronic acid biosynthesis > myo-inositol oxidation pathway (MIOP) > multifunctional UDP-monosaccharide pyrophosphorylase (1)

Carbohydrate metabolism > nucleotide sugar biosynthesis > UDP-D-glucuronic acid biosynthesis > myo-inositol oxidation pathway (MIOP) > myo-inositol oxygenase (3):
SalBow3G2179, SalBow1G0398, SalBow1G7888

Carbohydrate metabolism > nucleotide sugar biosynthesis > UDP-D-glucuronic acid biosynthesis > myo-inositol oxidation pathway (MIOP) > D-glucuronic acid kinase (1):
SalBow7G3047

Carbohydrate metabolism > nucleotide sugar biosynthesis > UDP-D-glucuronic acid biosynthesis > myo-inositol oxidation pathway (MIOP) > multifunctional UDP-monosaccharide pyrophosphorylase (1):
- SalBow7G3728
